Organism: Daphoenositta chrysoptera. Proteins placed by automatic annotation (unreviewed entries).

Sub-pathway: nicotinamide D-ribonucleotide from 5-phospho-alpha-D-ribose 1-diphosphate and nicotinamide
Step 1 of 1: nicotinamide phosphoribosyltransferase (EC 2.4.2.12). Genes: Nampt (DAPCHR_R02492, A0A7K6FW37)
  beta-nicotinamide D-ribonucleotide + diphosphate = 5-phospho-alpha-D-ribose 1-diphosphate + nicotinamide + H(+) [RHEA:16149]

Sub-pathway: nicotinate D-ribonucleotide from nicotinate
Step 1 of 1: nicotinate phosphoribosyltransferase (EC 6.3.4.21). Genes: Naprt (DAPCHR_R10203, A0A7K6G3P5)
  5-phospho-alpha-D-ribose 1-diphosphate + nicotinate + ATP + H2O = nicotinate beta-D-ribonucleotide + ADP + phosphate + diphosphate [RHEA:36163]

Sub-pathway: deamido-NAD(+) from nicotinate D-ribonucleotide
Step 1 of 1: nicotinate-nucleotide adenylyltransferase (EC 2.7.7.18); nicotinamide-nucleotide adenylyltransferase (EC 2.7.7.1). Genes: Nmnat1 (DAPCHR_R13554, A0A7K6F856), Nmnat3 (DAPCHR_R12290, A0A7K6FY98)
  nicotinate beta-D-ribonucleotide + ATP + H(+) = deamido-NAD(+) + diphosphate [RHEA:22860]
  beta-nicotinamide D-ribonucleotide + ATP + H(+) = diphosphate + NAD(+) [RHEA:21360]

Not placed at a step:
Other members. Genes: Qprt_0 (DAPCHR_R06103, A0A7K6F9E2), Nadsyn1 (DAPCHR_R04915, A0A7K6FLC1), Qprt_1 (DAPCHR_R10225, A0A7K6G4J6)

Pathway: NAD(+) biosynthesis (cofactor biosynthesis) in Daphoenositta chrysoptera.
